MapMan bin: Multi-process regulation > Programmed Cell Death (PCD) system > PCD regulatory protein (LSD/LOL)
Species: Coffea canephora
Database: MapMan bin assignment (PLAZA 5.0)
Identifier: 27.2.1
Parent bin: Multi-process regulation > Programmed Cell Death (PCD) system

Genes assigned to this bin (3):
- Cc02_g13310
- Cc06_g12860
- Cc08_g02490
